A KEGG organism pathway
Organism: Riemerella anatipestifer ATCC 11845 = DSM 15868 (Prokaryotes > Bacteria > Bacteroidota > Riemerella)
Projected from a reference pathway through KEGG orthologs, so not all of it need apply to this organism.

Reactions
* 5-Oxopentanoate <=> Glutarate. 5-Oxopentanoate + NAD+ + H2O <=> Glutarate + NADH + H+ (R02401, EC 1.2.1.20). Catalysed by succinate-semialdehyde dehydrogenase / glutarate-semialdehyde dehydrogenase: RA0C_1239.
* Glutaryl-CoA => Crotonoyl-CoA. Glutaryl-CoA + Electron-transferring flavoprotein <=> Crotonoyl-CoA + Reduced electron-transferring flavoprotein + CO2 (R02488, EC 1.3.8.6). Catalysed by glutaryl-CoA dehydrogenase: RA0C_0537.
* Acetoacetyl-CoA => Acetyl-CoA. 2 Acetyl-CoA <=> CoA + Acetoacetyl-CoA (R00238, EC 2.3.1.9). Catalysed by acetyl-CoA C-acetyltransferase: RA0C_0930.
* [Dihydrolipoyllysine-residue succinyltransferase] S-glutaryldihydrolipoyllysine => Glutaryl-CoA. Glutaryl-CoA + Enzyme N6-(dihydrolipoyl)lysine <=> CoA + [Dihydrolipoyllysine-residue succinyltransferase] S-glutaryldihydrolipoyllysine (R02571, EC 2.3.1.61). Catalysed by 2-oxoglutarate dehydrogenase E2 component (dihydrolipoamide succinyltransferase): RA0C_0629.
* Enzyme N6-(dihydrolipoyl)lysine => Enzyme N6-(lipoyl)lysine. Enzyme N6-(dihydrolipoyl)lysine + NAD+ <=> Enzyme N6-(lipoyl)lysine + NADH + H+ (R07618, EC 1.8.1.4). Catalysed by dihydrolipoyl dehydrogenase: RA0C_0698, RA0C_0901.
* 4-Trimethylammoniobutanal => 4-Trimethylammoniobutanoate. 4-Trimethylammoniobutanal + NAD+ + H2O <=> 4-Trimethylammoniobutanoate + NADH + H+ (R03283, EC 1.2.1.3). Catalysed by aldehyde dehydrogenase (NAD+): RA0C_1297.

Name of this pathway: Lysine degradation - Riemerella anatipestifer ATCC 11845 = DSM 15868
KEGG pathway rai00310
Class: Metabolism > Amino acid metabolism
